Organism: Elaeis guineensis
Source: MapMan bin assignment (PLAZA 5.0)

Genes assigned to this bin (1):
- p5.00_sc00357_p0003

MapMan bin: Cellular respiration > oxidative phosphorylation > NADH dehydrogenase complex > non-core modules > component NDUFC2
Identifier: 2.4.1.4.7
Parent bin: Cellular respiration > oxidative phosphorylation > NADH dehydrogenase complex > non-core modules
